Riboflavin biosynthesis in Natranaerovirga pectinivora

Class: Cofactor biosynthesis. Proteins placed by automatic annotation (unreviewed entries).

Sub-pathway: 2-hydroxy-3-oxobutyl phosphate from D-ribulose 5-phosphate
Step 1 of 1: 3,4-dihydroxy-2-butanone-4-phosphate synthase (EC 4.1.99.12); GTP cyclohydrolase II (EC 3.5.4.25). Genes: ribBA (EDC18_103424, A0A4R3MN43)
  D-ribulose 5-phosphate = (2S)-2-hydroxy-3-oxobutyl phosphate + formate + H(+) [RHEA:18457]
  GTP + 4 H2O = 2,5-diamino-6-hydroxy-4-(5-phosphoribosylamino)-pyrimidine + formate + 2 phosphate + 3 H(+) [RHEA:23704]

Sub-pathway: 5-amino-6-(D-ribitylamino)uracil from GTP
Step 2 of 4: diaminohydroxyphosphoribosylaminopyrimidine deaminase (EC 3.5.4.26); 5-amino-6-(5-phosphoribosylamino)uracil reductase (EC 1.1.1.193). Genes: EDC18_103426 (A0A4R3MN80)
  2,5-diamino-6-hydroxy-4-(5-phosphoribosylamino)-pyrimidine + H2O + H(+) = 5-amino-6-(5-phospho-D-ribosylamino)uracil + NH4(+) [RHEA:21868]
  5-amino-6-(5-phospho-D-ribitylamino)uracil + NADP(+) = 5-amino-6-(5-phospho-D-ribosylamino)uracil + NADPH + H(+) [RHEA:17845]

Sub-pathway: riboflavin from 2-hydroxy-3-oxobutyl phosphate and 5-amino-6-(D-ribitylamino)uracil
Step 1 of 2: 6,7-dimethyl-8-ribityllumazine synthase (EC 2.5.1.78). Genes: ribH (EDC18_103423, A0A4R3MLX7)
  (2S)-2-hydroxy-3-oxobutyl phosphate + 5-amino-6-(D-ribitylamino)uracil = 6,7-dimethyl-8-(1-D-ribityl)lumazine + phosphate + 2 H2O + H(+) [RHEA:26152]
